# Taurine and hypotaurine metabolism - Euwallacea fornicatus (polyphagous shot-hole borer)
KEGG pathway efor00430
Organism: Euwallacea fornicatus (polyphagous shot-hole borer) (Eukaryotes > Animals > Insects > Coleoptera)
Projected from a reference pathway through KEGG orthologs, so not all of it need apply to this organism.
Only part of this genome's gene assignments is listed here.
Class: Metabolism > Metabolism of other amino acids

[Reactions]
L-Cysteine => 3-Sulfino-L-alanine. L-Cysteine + Oxygen <=> 3-Sulfino-L-alanine (R00893, EC 1.13.11.20). Catalysed by cysteine dioxygenase: 136341569.
L-Cysteate => Taurine. L-Cysteate <=> Taurine + CO2 (R01682, EC 4.1.1.15). Catalysed by glutamate decarboxylase: Gad1 (136346852).
Taurine => 5-L-Glutamyl-taurine. (5-L-Glutamyl)-peptide + Taurine <=> Peptide + 5-L-Glutamyl-taurine (R01687, EC 2.3.2.2). Catalysed by gamma-glutamyltranspeptidase / glutathione hydrolase: 136342943; gamma-glutamyltranspeptidase / glutathione hydrolase / leukotriene-C4 hydrolase: 136338687.
3-Sulfino-L-alanine => Hypotaurine. 3-Sulfino-L-alanine <=> Hypotaurine + CO2 (R02466, EC 4.1.1.15). Catalysed by glutamate decarboxylase: Gad1.
Cysteamine => Hypotaurine. Cysteamine + Oxygen <=> Hypotaurine (R02467, EC 1.13.11.19). Catalysed by cysteamine dioxygenase: 136350379.
